# DNA damage response > nucleotide excision repair (NER) > multi-functional TFIIh complex > core module > subunit SSL1

Organism: Lactuca sativa
Source: MapMan bin assignment (PLAZA 5.0)

Genes assigned to this bin (1):
- Lsat_1_v5_gn_6_46340

Identifier: 14.6.3.2.2
Parent bin: DNA damage response > nucleotide excision repair (NER) > multi-functional TFIIh complex > core module
